DTTP biosynthesis in Pannonibacter tanglangensis

Class: Pyrimidine metabolism. Proteins placed by automatic annotation (unreviewed entries).

Member: thymidylate synthase (EC 2.1.1.45). Genes: thyA (GWI72_01980, A0A7X5EZK3)
  dUMP + (6R)-5,10-methylene-5,6,7,8-tetrahydrofolate = 7,8-dihydrofolate + dTMP [RHEA:12104]
